Menaquinone biosynthesis in Devriesea agamarum IMP2

Genome GCF_900070355.1 (Actinomycetota); 9 of 12 orthologous groups present.

- MenF, Isochorismate synthase (COG1169; EC 5.4.4.2): BN1724_RS04855 (WP_058234458.1, 418 aa)
- MenD, 2-succinyl-5-enolpyruvyl-6-hydroxy-3-cyclohexene-1-carboxylate synthase (COG1165; EC 2.2.1.9): BN1724_RS13370 (WP_084252977.1, 703 aa)
- MenH, 2-succinyl-6-hydroxy-2,4-cyclohexadiene-1-carboxylate synthase (COG0596; EC 4.2.99.20): BN1724_RS02990 (WP_058234179.1, 895 aa), BN1724_RS04970 (WP_172797077.1, 321 aa), BN1724_RS06620 (WP_058234723.1, 249 aa), BN1724_RS10960 (WP_058235396.1, 427 aa), BN1724_RS11410 (WP_058235459.1, 349 aa)
- MenE/FadK, O-succinylbenzoic acid-CoA ligase (COG0318; EC 6.2.1.26): BN1724_RS00550 (WP_058233811.1, 369 aa), BN1724_RS02990 (WP_058234179.1, 895 aa), BN1724_RS04635 (WP_058234425.1, 567 aa), BN1724_RS09010 (WP_058235083.1, 596 aa), BN1724_RS10255 (WP_084253160.1, 453 aa)
- MenB, 1,4-dihydroxy-2-naphthoyl-CoA synthase (COG0447; EC 4.1.3.36): BN1724_RS10260 (WP_058235951.1, 333 aa)
- FadM, 1,4-dihydroxy-2-naphthoyl-CoA hydrolase (COG0824; EC 3.1.2.28): BN1724_RS11355 (WP_058235450.1, 160 aa)
- MenA, 1,4-dihydroxy-2-naphthoate polyprenyltransferase (COG1575; EC 2.5.1.74): BN1724_RS10250 (WP_058235285.1, 299 aa)
- Add, 6-amino-6-deoxyfutalosine deaminase (COG1816; EC 3.5.4.40): BN1724_RS10360 (WP_269447059.1, 334 aa)
- MtnN, Futalosine hydrolase (COG0775; EC 3.2.2.26): BN1724_RS06465 (WP_231928177.1, 303 aa)
Not found in this genome: MenC (COG1441), MqnA (COG1427), MqnD (COG2107)
